EMBL GEMs Litoreibacter ascidiaceicola DSM 100566: Glycolysis / Gluconeogenesis
Organism: Litoreibacter ascidiaceicola DSM 100566
20 reactions and 31 genes.
The model file names no subsystems; reactions are grouped by the subsystem or pathway that their identifiers have in BiGG, VMH, KEGG or MetaCyc, so a group may be only a fragment of its pathway.

1. Enolase (ENO), EC 4.2.1.11
   D-Glycerate 2-phosphate <-> H2O + Phosphoenolpyruvate  (cytosol)
   Genes: WP_073143465.1

2. Pyruvate kinase (PYK), EC 2.7.1.40
   ADP + H+ + Phosphoenolpyruvate -> ATP + Pyruvate  (cytosol)
   Genes: WP_073139088.1 or WP_073143818.1

3. Pyruvate dehydrogenase (PDH), EC 2.3.1.12
   Coenzyme A + Nicotinamide adenine dinucleotide + Pyruvate -> Acetyl-CoA + CO2 + Nicotinamide adenine dinucleotide - reduced  (cytosol)
   Genes: (WP_073138839.1 and WP_073138842.1 and WP_073138845.1) or (WP_073138842.1 and WP_073138845.1 and WP_073143076.1)

4. Fructose-bisphosphate aldolase (FBA), EC 4.1.2.13
   D-Fructose 1,6-bisphosphate <-> Dihydroxyacetone phosphate + Glyceraldehyde 3-phosphate  (cytosol)
   Genes: WP_073139010.1 or WP_073146115.1

5. Triose-phosphate isomerase (TPI), EC 5.3.1.1
   Dihydroxyacetone phosphate <-> Glyceraldehyde 3-phosphate  (cytosol)
   Genes: WP_073139003.1 or WP_073139871.1

6. Glyceraldehyde-3-phosphate dehydrogenase (GAPD), EC 1.2.1.59
   Glyceraldehyde 3-phosphate + Nicotinamide adenine dinucleotide + Phosphate <-> 3-Phospho-D-glyceroyl phosphate + H+ + Nicotinamide adenine dinucleotide - reduced  (cytosol)
   Genes: WP_073138995.1 or WP_073139000.1

7. Glyceraldehyde-3-phosphate dehydrogenase (NAD(P)+) (phosphorylating) (GAPDi_nadp), EC 1.2.1.59
   3-Phospho-D-glyceroyl phosphate + H+ + Nicotinamide adenine dinucleotide phosphate - reduced -> Glyceraldehyde 3-phosphate + Nicotinamide adenine dinucleotide phosphate + Phosphate  (cytosol)
   Genes: WP_073138995.1 or WP_073139000.1

8. Phosphoglycerate kinase (PGK), EC 2.7.2.3
   3-Phospho-D-glycerate + ATP <-> 3-Phospho-D-glyceroyl phosphate + ADP  (cytosol)
   Genes: WP_073139003.1

9. Fructose-bisphosphatase (FBP), EC 3.1.3.11
   D-Fructose 1,6-bisphosphate + H2O -> D-Fructose 6-phosphate + Phosphate  (cytosol)
   Genes: WP_073140816.1 or WP_073143431.1

10. Glucose 6 phosphate isomerase (G6PI3), EC 5.3.1.9
   Beta D glucose 6 phosphate <-> D-Fructose 6-phosphate  (cytosol)

11. Glucose-6-phosphate isomerase (PGI), EC 5.3.1.9
   D-Glucose 6-phosphate <-> D-Fructose 6-phosphate  (cytosol)
   Genes: WP_073138637.1

12. Hexokinase (D-glucose:ATP) (HEX1), EC 2.7.1.2
   ATP + D-Glucose -> ADP + D-Glucose 6-phosphate + H+  (cytosol)
   Genes: WP_073138737.1 or WP_073141834.1 or WP_073143686.1

13. PEPCK re (PEPCK_re), EC 4.1.1.32
   GTP + Oxaloacetate -> CO2 + GDP + Phosphoenolpyruvate  (cytosol)
   Genes: WP_073142115.1

14. Phosphoglycerate mutase (PGM), EC 5.4.2.12
   D-Glycerate 2-phosphate <-> 3-Phospho-D-glycerate  (cytosol)
   Genes: WP_073141214.1 or WP_073142853.1 or WP_073143218.1 or WP_073144343.1

15. 1,4-alpha-glucan branching enzyme (glycogen -> bglycogen) (GLBRAN2), EC 2.4.1.18
   Glycogen -> Branching glycogen  (cytosol)
   Genes: WP_073145136.1

16. Glycogen phosphorylase (GLCP2), EC 2.4.1.1
   Branching glycogen + Phosphate -> D-Glucose 1-phosphate  (cytosol)
   Genes: WP_073145183.1

17. Glucose-1-phosphate adenylyltransferase (GLGC), EC 2.7.7.27
   ATP + D-Glucose 1-phosphate + H+ -> ADPglucose + Diphosphate  (cytosol)
   Genes: WP_073144639.1 or WP_073145138.1

18. Glycogen synthase (ADPGlc) (GLCS1), EC 2.4.1.21
   ADPglucose -> ADP + Glycogen + H+  (cytosol)
   Genes: WP_073144271.1 or WP_073145170.1

19. Glycogen phosphorylase (GLCP)
   Glycogen + Phosphate -> D-Glucose 1-phosphate  (cytosol)
   Genes: WP_073145136.1 or WP_073145183.1

20. Glycogen debranching enzyme (bglycogen -> glycogen) (GLDBRAN2), EC 2.4.1.18
   Branching glycogen -> Glycogen  (cytosol)
   Genes: WP_073145179.1

Genes: WP_073143465.1, WP_073139010.1, WP_073146115.1, WP_073140816.1, WP_073143431.1, WP_073138995.1, WP_073139000.1, WP_073145136.1, WP_073145183.1, WP_073144271.1, WP_073145170.1, WP_073145179.1, WP_073144639.1, WP_073145138.1, WP_073138737.1, WP_073141834.1, WP_073143686.1, WP_073138839.1, WP_073138842.1, WP_073138845.1, WP_073143076.1, WP_073142115.1, WP_073138637.1, WP_073139003.1, WP_073141214.1, WP_073142853.1, WP_073143218.1, WP_073144343.1, WP_073139088.1, WP_073143818.1, WP_073139871.1